Organism: Pedobacter hartonius. Proteins placed by automatic annotation (unreviewed entries).

Member: aldose 1-epimerase (EC 5.1.3.3). Genes: SAMN05443550_102221 (A0A1H3Z2V3), SAMN05443550_11594 (A0A1H4HEK6)
  alpha-D-glucose = beta-D-glucose [RHEA:10264]

Pathway: hexose metabolism (carbohydrate metabolism) in Pedobacter hartonius.
